Phytohormone action > signalling peptides > CRP (cysteine-rich-peptide) category > EC1-peptide activity > EC1-precursor polypeptide
Panicum hallii, MapMan bin assignment (PLAZA 5.0)

Identifier: 11.10.2.5.1
Parent bin: Phytohormone action > signalling peptides > CRP (cysteine-rich-peptide) category > EC1-peptide activity

Genes assigned to this bin (2):
- Pahal.3G041500
- Pahal.9G499700
